Organism: Aquilegia oxysepala
Source: MapMan bin assignment (PLAZA 5.0)

Genes assigned to this bin (1):
- Aqoxy7G00885

MapMan bin: Solute transport > carrier-mediated transport > APC superfamily > proton:urea symporter (DUR)
Identifier: 24.2.3.7
Parent bin: Solute transport > carrier-mediated transport > APC superfamily
